# O-Antigen nucleotide sugar biosynthesis - Slackia exigua
KEGG pathway seig00541
Organism: Slackia exigua (Prokaryotes > Bacteria > Actinomycetota > Slackia)
Projected from a reference pathway through KEGG orthologs, so not all of it need apply to this organism.
Only part of this genome's gene assignments is listed here.
Class: Metabolism > Glycan biosynthesis and metabolism

[Reactions]
  N-Acetyl-alpha-D-glucosamine 1-phosphate => UDP-N-acetyl-alpha-D-glucosamine. UTP + N-Acetyl-alpha-D-glucosamine 1-phosphate <=> Diphosphate + UDP-N-acetyl-alpha-D-glucosamine (R00416, EC 2.7.7.23). Catalysed by bifunctional UDP-N-acetylglucosamine pyrophosphorylase / glucosamine-1-phosphate N-acetyltransferase: glmU (M1L65_07480).
